Fatty acid biosynthesis - Mycobacterium leprae TN
KEGG pathway mle00061
Organism: Mycobacterium leprae TN (Prokaryotes > Bacteria > Actinomycetota > Mycobacterium)
Projected from a reference pathway through KEGG orthologs, so not all of it need apply to this organism.
Class: Metabolism > Lipid metabolism

Fatty acid biosynthesis, elongation (module M00083, complete in this genome):
(1) Acetyl-[acyl-carrier protein] + Malonyl-[acyl-carrier protein] => Acetoacetyl-[acp]. Acetyl-[acyl-carrier protein] + Malonyl-[acyl-carrier protein] <=> Acetoacetyl-[acp] + CO2 + Acyl-carrier protein (R04355, EC 2.3.1.-). Catalysed by fatty acid synthase, bacteria type: fas (ML1191).
(2) Acetoacetyl-[acp] <=> (3R)-3-Hydroxybutanoyl-[acyl-carrier protein]. (3R)-3-Hydroxybutanoyl-[acyl-carrier protein] + NADP+ <=> Acetoacetyl-[acp] + NADPH + H+ (R04533, EC 1.1.1.100, 2.3.1.-). Catalysed by 3-oxoacyl-[acyl-carrier protein] reductase: fabG4 (ML2565); fatty acid synthase, bacteria type: fas.
(3) (3R)-3-Hydroxybutanoyl-[acyl-carrier protein] <=> But-2-enoyl-[acyl-carrier protein]. (3R)-3-Hydroxybutanoyl-[acyl-carrier protein] <=> But-2-enoyl-[acyl-carrier protein] + H2O (R04428, EC 2.3.1.-). Catalysed by fatty acid synthase, bacteria type: fas.
(4) But-2-enoyl-[acyl-carrier protein] <=> Butyryl-[acp]. Butyryl-[acp] + NAD+ <=> But-2-enoyl-[acyl-carrier protein] + NADH + H+ (R04429, EC 2.3.1.-). Catalysed by fatty acid synthase, bacteria type: fas.
(5) Butyryl-[acp] + Malonyl-[acyl-carrier protein] => 3-Oxohexanoyl-[acp]. Butyryl-[acp] + Malonyl-[acyl-carrier protein] <=> 3-Oxohexanoyl-[acp] + CO2 + Acyl-carrier protein (R04952, EC 2.3.1.-). Catalysed by fatty acid synthase, bacteria type: fas.
(6) 3-Oxohexanoyl-[acp] <=> (3R)-3-Hydroxyhexanoyl-[acyl-carrier protein]. (3R)-3-Hydroxyhexanoyl-[acyl-carrier protein] + NADP+ <=> 3-Oxohexanoyl-[acp] + NADPH + H+ (R04953, EC 1.1.1.100, 2.3.1.-). Catalysed by 3-oxoacyl-[acyl-carrier protein] reductase: fabG4; fatty acid synthase, bacteria type: fas.
(7) (3R)-3-Hydroxyhexanoyl-[acyl-carrier protein] <=> trans-Hex-2-enoyl-[acp]. (3R)-3-Hydroxyhexanoyl-[acyl-carrier protein] <=> trans-Hex-2-enoyl-[acp] + H2O (R04954, EC 2.3.1.-). Catalysed by fatty acid synthase, bacteria type: fas.
(8) trans-Hex-2-enoyl-[acp] <=> Hexanoyl-[acp]. Hexanoyl-[acp] + NAD+ <=> trans-Hex-2-enoyl-[acp] + NADH + H+ (R04955, EC 2.3.1.-). Catalysed by fatty acid synthase, bacteria type: fas.
(9) Hexanoyl-[acp] + Malonyl-[acyl-carrier protein] => 3-Oxooctanoyl-[acp]. Hexanoyl-[acp] + Malonyl-[acyl-carrier protein] <=> 3-Oxooctanoyl-[acp] + CO2 + Acyl-carrier protein (R04957, EC 2.3.1.-). Catalysed by fatty acid synthase, bacteria type: fas.
(10) 3-Oxooctanoyl-[acp] <=> (3R)-3-Hydroxyoctanoyl-[acyl-carrier protein]. (3R)-3-Hydroxyoctanoyl-[acyl-carrier protein] + NADP+ <=> 3-Oxooctanoyl-[acp] + NADPH + H+ (R04536, EC 1.1.1.100, 2.3.1.-). Catalysed by 3-oxoacyl-[acyl-carrier protein] reductase: fabG4; fatty acid synthase, bacteria type: fas.
(11) (3R)-3-Hydroxyoctanoyl-[acyl-carrier protein] <=> trans-Oct-2-enoyl-[acp]. (3R)-3-Hydroxyoctanoyl-[acyl-carrier protein] <=> trans-Oct-2-enoyl-[acp] + H2O (R04537, EC 2.3.1.-). Catalysed by fatty acid synthase, bacteria type: fas.
(12) trans-Oct-2-enoyl-[acp] <=> Octanoyl-[acp]. Octanoyl-[acp] + NAD+ <=> trans-Oct-2-enoyl-[acp] + NADH + H+ (R04958, EC 2.3.1.-). Catalysed by fatty acid synthase, bacteria type: fas.
(13) Octanoyl-[acp] + Malonyl-[acyl-carrier protein] => 3-Oxodecanoyl-[acp]. Octanoyl-[acp] + Malonyl-[acyl-carrier protein] <=> 3-Oxodecanoyl-[acp] + CO2 + Acyl-carrier protein (R04960, EC 2.3.1.-). Catalysed by fatty acid synthase, bacteria type: fas.
(14) 3-Oxodecanoyl-[acp] <=> (3R)-3-Hydroxydecanoyl-[acyl-carrier protein]. (3R)-3-Hydroxydecanoyl-[acyl-carrier protein] + NADP+ <=> 3-Oxodecanoyl-[acp] + NADPH (R04534, EC 1.1.1.100, 2.3.1.-). Catalysed by 3-oxoacyl-[acyl-carrier protein] reductase: fabG4; fatty acid synthase, bacteria type: fas.
(15) (3R)-3-Hydroxydecanoyl-[acyl-carrier protein] <=> trans-Dec-2-enoyl-[acp]. (3R)-3-Hydroxydecanoyl-[acyl-carrier protein] <=> trans-Dec-2-enoyl-[acp] + H2O (R04535, EC 2.3.1.-). Catalysed by fatty acid synthase, bacteria type: fas.
(16) trans-Dec-2-enoyl-[acp] <=> Decanoyl-[acp]. Decanoyl-[acp] + NAD+ <=> trans-Dec-2-enoyl-[acp] + NADH + H+ (R04961, EC 2.3.1.-). Catalysed by fatty acid synthase, bacteria type: fas.
(17) Decanoyl-[acp] + Malonyl-[acyl-carrier protein] => 3-Oxododecanoyl-[acp]. Decanoyl-[acp] + Malonyl-[acyl-carrier protein] <=> 3-Oxododecanoyl-[acp] + CO2 + Acyl-carrier protein (R04963, EC 2.3.1.-). Catalysed by fatty acid synthase, bacteria type: fas.
(18) 3-Oxododecanoyl-[acp] <=> (3R)-3-Hydroxydodecanoyl-[acyl-carrier protein]. (3R)-3-Hydroxydodecanoyl-[acyl-carrier protein] + NADP+ <=> 3-Oxododecanoyl-[acp] + NADPH + H+ (R04964, EC 1.1.1.100, 2.3.1.-). Catalysed by 3-oxoacyl-[acyl-carrier protein] reductase: fabG4; fatty acid synthase, bacteria type: fas.
(19) (3R)-3-Hydroxydodecanoyl-[acyl-carrier protein] <=> trans-Dodec-2-enoyl-[acp]. (3R)-3-Hydroxydodecanoyl-[acyl-carrier protein] <=> trans-Dodec-2-enoyl-[acp] + H2O (R04965, EC 2.3.1.-). Catalysed by fatty acid synthase, bacteria type: fas.
(20) trans-Dodec-2-enoyl-[acp] <=> Dodecanoyl-[acyl-carrier protein]. Dodecanoyl-[acyl-carrier protein] + NAD+ <=> trans-Dodec-2-enoyl-[acp] + NADH + H+ (R04724, EC 2.3.1.-). Catalysed by fatty acid synthase, bacteria type: fas.
(21) Dodecanoyl-[acyl-carrier protein] + Malonyl-[acyl-carrier protein] => 3-Oxotetradecanoyl-[acp]. Dodecanoyl-[acyl-carrier protein] + Malonyl-[acyl-carrier protein] <=> 3-Oxotetradecanoyl-[acp] + CO2 + Acyl-carrier protein (R04726, EC 2.3.1.-). Catalysed by fatty acid synthase, bacteria type: fas.
(22) 3-Oxotetradecanoyl-[acp] <=> (3R)-3-Hydroxytetradecanoyl-[acyl-carrier protein]. (3R)-3-Hydroxytetradecanoyl-[acyl-carrier protein] + NADP+ <=> 3-Oxotetradecanoyl-[acp] + NADPH + H+ (R04566, EC 1.1.1.100, 2.3.1.-). Catalysed by 3-oxoacyl-[acyl-carrier protein] reductase: fabG4; fatty acid synthase, bacteria type: fas.
(23) (3R)-3-Hydroxytetradecanoyl-[acyl-carrier protein] <=> trans-Tetradec-2-enoyl-[acp]. (3R)-3-Hydroxytetradecanoyl-[acyl-carrier protein] <=> trans-Tetradec-2-enoyl-[acp] + H2O (R04568, EC 2.3.1.-). Catalysed by fatty acid synthase, bacteria type: fas.
(24) trans-Tetradec-2-enoyl-[acp] <=> Tetradecanoyl-[acp]. Tetradecanoyl-[acp] + NAD+ <=> trans-Tetradec-2-enoyl-[acp] + NADH + H+ (R04966, EC 2.3.1.-). Catalysed by fatty acid synthase, bacteria type: fas.
(25) Tetradecanoyl-[acp] + Malonyl-[acyl-carrier protein] => 3-Oxohexadecanoyl-[acp]. Tetradecanoyl-[acp] + Malonyl-[acyl-carrier protein] <=> 3-Oxohexadecanoyl-[acp] + CO2 + Acyl-carrier protein (R04968, EC 2.3.1.-). Catalysed by fatty acid synthase, bacteria type: fas.
(26) 3-Oxohexadecanoyl-[acp] <=> (3R)-3-Hydroxypalmitoyl-[acyl-carrier protein]. (3R)-3-Hydroxypalmitoyl-[acyl-carrier protein] + NADP+ <=> 3-Oxohexadecanoyl-[acp] + NADPH + H+ (R04543, EC 1.1.1.100, 2.3.1.-). Catalysed by 3-oxoacyl-[acyl-carrier protein] reductase: fabG4; fatty acid synthase, bacteria type: fas.
(27) (3R)-3-Hydroxypalmitoyl-[acyl-carrier protein] <=> trans-Hexadec-2-enoyl-[acp]. (3R)-3-Hydroxypalmitoyl-[acyl-carrier protein] <=> trans-Hexadec-2-enoyl-[acp] + H2O (R04544, EC 2.3.1.-). Catalysed by fatty acid synthase, bacteria type: fas.
(28) trans-Hexadec-2-enoyl-[acp] <=> Hexadecanoyl-[acp]. Hexadecanoyl-[acp] + NAD+ <=> trans-Hexadec-2-enoyl-[acp] + NADH + H+ (R04969, EC 2.3.1.-). Catalysed by fatty acid synthase, bacteria type: fas.

Fatty acid biosynthesis, initiation (module M00082, complete in this genome):
(1) Acetyl-CoA <=> Malonyl-CoA. ATP + Acetyl-CoA + HCO3- <=> ADP + Orthophosphate + Malonyl-CoA (R00742, EC 6.4.1.2). Catalysed by acetyl-CoA/propionyl-CoA/long-chain acyl-CoA carboxylase, biotin carboxylase, biotin carboxyl carrier protein: bccA (ML0726); acetyl-CoA/propionyl-CoA carboxylase carboxyl transferase subunit: ML1657.
(2) Malonyl-CoA => Malonyl-[acyl-carrier protein]. Malonyl-CoA + Acyl-carrier protein <=> CoA + Malonyl-[acyl-carrier protein] (R01626, EC 2.3.1.39, 2.3.1.-). Catalysed by [acyl-carrier-protein] S-malonyltransferase: fabD (ML1653); fatty acid synthase, bacteria type: fas.
(3) From the substrate of step 1: Acetyl-CoA => Acetyl-[acyl-carrier protein]. Acetyl-CoA + Acyl-carrier protein <=> CoA + Acetyl-[acyl-carrier protein] (R01624, EC 2.3.1.-). Catalysed by fatty acid synthase, bacteria type: fas.
(4) Acetyl-[acyl-carrier protein] + Malonyl-[acyl-carrier protein] => Acetoacetyl-[acp]. Reaction R04355 (fas), as in step 1 of module M00083.

Further reactions:
  Hexadecanoic acid => Palmitoyl-CoA. ATP + Hexadecanoic acid + CoA <=> AMP + Palmitoyl-CoA + Diphosphate (R01280, EC 6.2.1.3). Catalysed by long-chain-fatty-acid---CoA ligase: ML0887.
  3-Oxoacyl-[acyl-carrier protein] <=> (3R)-3-Hydroxyacyl-[acyl-carrier protein]. (3R)-3-Hydroxyacyl-[acyl-carrier protein] + NADP+ <=> 3-Oxoacyl-[acyl-carrier protein] + NADPH + H+ (R02767, EC 1.1.1.100). Catalysed by 3-oxoacyl-[acyl-carrier protein] reductase: fabG4.
  Hexadecanoyl-[acp] + Malonyl-[acyl-carrier protein] => 3-Oxostearoyl-[acp]. Hexadecanoyl-[acp] + Malonyl-[acyl-carrier protein] <=> 3-Oxostearoyl-[acp] + Acyl-carrier protein + CO2 (R07762, EC 2.3.1.-). Catalysed by fatty acid synthase, bacteria type: fas.
  3-Oxostearoyl-[acp] <=> (3R)-3-Hydroxyoctadecanoyl-[acyl-carrier protein]. 3-Oxostearoyl-[acp] + NADPH + H+ <=> (3R)-3-Hydroxyoctadecanoyl-[acyl-carrier protein] + NADP+ (R07763, EC 1.1.1.100, 2.3.1.-). Catalysed by 3-oxoacyl-[acyl-carrier protein] reductase: fabG4; fatty acid synthase, bacteria type: fas.
  (3R)-3-Hydroxyoctadecanoyl-[acyl-carrier protein] <=> (2E)-Octadecenoyl-[acp]. (3R)-3-Hydroxyoctadecanoyl-[acyl-carrier protein] <=> (2E)-Octadecenoyl-[acp] + H2O (R07764, EC 2.3.1.-). Catalysed by fatty acid synthase, bacteria type: fas.
  (2E)-Octadecenoyl-[acp] <=> Octadecanoyl-[acyl-carrier protein]. (2E)-Octadecenoyl-[acp] + NADH + H+ <=> Octadecanoyl-[acyl-carrier protein] + NAD+ (R07765, EC 2.3.1.-). Catalysed by fatty acid synthase, bacteria type: fas.
  Octadecanoyl-[acyl-carrier protein] => Oleoyl-[acyl-carrier protein]. Octadecanoyl-[acyl-carrier protein] + 2 Reduced ferredoxin + Oxygen + 2 H+ <=> Oleoyl-[acyl-carrier protein] + 2 Oxidized ferredoxin + 2 H2O (R03370, EC 1.14.19.2). Catalysed by acyl-[acyl-carrier protein] desaturase: desA1 (ML2185); acyl-[acyl-carrier protein] desaturase: desA2 (ML1952).
  Hexadecanoyl-[acp] => Hexadecenoyl-[acyl-carrier protein]. Hexadecanoyl-[acp] + 2 Reduced ferredoxin + Oxygen + 2 H+ <=> Hexadecenoyl-[acyl-carrier protein] + 2 Oxidized ferredoxin + 2 H2O (R08161, EC 1.14.19.2). Catalysed by acyl-[acyl-carrier protein] desaturase: desA1; acyl-[acyl-carrier protein] desaturase: desA2.
  Hexadecanoyl-[acp] => Palmitoyl-CoA. Hexadecanoyl-[acp] + CoA <=> Palmitoyl-CoA + Acyl-carrier protein (R10700, EC 2.3.1.-). Catalysed by fatty acid synthase, bacteria type: fas.
  Long-chain fatty acid => Long-chain acyl-CoA. ATP + Long-chain fatty acid + CoA <=> AMP + Diphosphate + Long-chain acyl-CoA (R00390, EC 6.2.1.3). Catalysed by long-chain-fatty-acid---CoA ligase: ML0887.
  Malonyl-CoA + Acetyl-CoA => Long-chain acyl-CoA. Acetyl-CoA + n Malonyl-CoA + n NADPH + n NADH + 2n H+ <=> Long-chain acyl-CoA + n CoA + n CO2 + n NADP+ + n NAD+ + n H2O (R12328, EC 2.3.1.-). Catalysed by fatty acid synthase, bacteria type: fas.

Compounds on the reference map, across all species:
Acetyl-CoA; Malonyl-CoA; Palmitoyl-CoA; Acyl-[acyl-carrier protein]; Acyl-carrier protein; Hexadecanoic acid; Malonate; Long-chain fatty acid; 3-Oxoacyl-[acyl-carrier protein]; trans-2,3-Dehydroacyl-[acyl-carrier protein]; (9Z)-Octadecenoic acid; Oleoyl-[acyl-carrier protein]; Malonyl-[acyl-carrier protein]; (3R)-3-Hydroxyacyl-[acyl-carrier protein]; Octadecanoic acid; Decanoic acid; Dodecanoic acid; Long-chain acyl-CoA; Acetyl-[acyl-carrier protein]; Octadecanoyl-[acyl-carrier protein]; cis-Dec-3-enoyl-[acp]; But-2-enoyl-[acyl-carrier protein]; (3R)-3-Hydroxybutanoyl-[acyl-carrier protein]; (3R)-3-Hydroxydecanoyl-[acyl-carrier protein]; (3R)-3-Hydroxyoctanoyl-[acyl-carrier protein]; (3R)-3-Hydroxypalmitoyl-[acyl-carrier protein]; (3R)-3-Hydroxytetradecanoyl-[acyl-carrier protein]; Dodecanoyl-[acyl-carrier protein]; Acetoacetyl-[acp]; Butyryl-[acp]; 3-Oxohexanoyl-[acp]; (3R)-3-Hydroxyhexanoyl-[acyl-carrier protein]; trans-Hex-2-enoyl-[acp]; Hexanoyl-[acp]; 3-Oxooctanoyl-[acp]; trans-Oct-2-enoyl-[acp]; Octanoyl-[acp]; 3-Oxodecanoyl-[acp]; trans-Dec-2-enoyl-[acp]; Decanoyl-[acp]; 3-Oxododecanoyl-[acp]; (3R)-3-Hydroxydodecanoyl-[acyl-carrier protein]; trans-Dodec-2-enoyl-[acp]; 3-Oxotetradecanoyl-[acp]; trans-Tetradec-2-enoyl-[acp]; Tetradecanoyl-[acp]; 3-Oxohexadecanoyl-[acp]; trans-Hexadec-2-enoyl-[acp]; Hexadecanoyl-[acp]; Octanoic acid; Tetradecanoic acid; (9Z)-Hexadecenoic acid; 3-Oxostearoyl-[acp]; (3R)-3-Hydroxyoctadecanoyl-[acyl-carrier protein]; (2E)-Octadecenoyl-[acp]; Hexadecenoyl-[acyl-carrier protein]; Long-chain acyl-[acyl-carrier protein]; n-7 Unsaturated acyl-[acyl-carrier protein]

Modules complete in this genome:
  beta-Oxidation, acyl-CoA synthesis (M00086)
  Fatty acid biosynthesis, initiation (M00082)
  Fatty acid biosynthesis, elongation (M00083)

Related pathways:
  Citrate cycle (TCA cycle); Fatty acid degradation; Mycolic acid biosynthesis; beta-Alanine metabolism; Glycerolipid metabolism; Glycerophospholipid metabolism; Pyruvate metabolism; Lipoic acid metabolism
